# 21 > 6 > 2 > 2

Organism: Solanum tuberosum
Source: MapMan bin assignment (Mercator4 v7, UniTato)

Genes assigned to this bin (4):
- Soltu.DM.09G000560
- Soltu.DM.10G022800
- Soltu.DM.10G019900
- Soltu.DM.06G032060

Identifier: 21.6.2.2
Parent bin: 21 > 6 > 2
